Urate degradation in Gossypium darwinii

Class: Purine metabolism. Proteins placed by automatic annotation (unreviewed entries).

Sub-pathway: (S)-allantoin from urate
Step 1 of 3: factor independent urate hydroxylase (EC 1.7.3.3). Genes: ES288_D04G020200v1 (A0A5D2CRX9), ES288_A05G446400v1 (A0A5D2GRK8)
  urate + O2 + H2O = 5-hydroxyisourate + H2O2 [RHEA:21368]
